# Butanoate metabolism - Lactiplantibacillus argentoratensis
KEGG pathway larg00650
Organism: Lactiplantibacillus argentoratensis (Prokaryotes > Bacteria > Bacilli > Lactiplantibacillus)
Projected from a reference pathway through KEGG orthologs, so not all of it need apply to this organism.
Class: Metabolism > Carbohydrate metabolism

## GABA (gamma-Aminobutyrate) shunt (module M00027, partly present)
(1) L-Glutamate => 4-Aminobutanoate. L-Glutamate <=> 4-Aminobutanoate + CO2 (R00261, EC 4.1.1.15). Catalysed by glutamate decarboxylase: LPA65_14620.
(2) 4-Aminobutanoate <=> Succinate semialdehyde. Reaction R01648 or R10178. No gene is listed for this step.
(3) Succinate semialdehyde => Succinate. Succinate semialdehyde + NAD+ + H2O <=> Succinate + NADH + H+ (R00713, EC 1.2.1.16). Catalysed by succinate-semialdehyde dehydrogenase / glutarate-semialdehyde dehydrogenase: LPA65_13280. Alternatively: Succinate semialdehyde + NADP+ + H2O <=> Succinate + NADPH + H+ (R00714, EC 1.2.1.16, 1.2.1.79). Catalysed by succinate-semialdehyde dehydrogenase / glutarate-semialdehyde dehydrogenase: LPA65_13280.

## Further reactions
  Acetoacetyl-CoA + Acetyl-CoA => (S)-3-Hydroxy-3-methylglutaryl-CoA. (S)-3-Hydroxy-3-methylglutaryl-CoA + CoA <=> Acetyl-CoA + H2O + Acetoacetyl-CoA (R01978, EC 2.3.3.10). Catalysed by hydroxymethylglutaryl-CoA synthase: LPA65_08225.
  Pyruvate => Acetyl-CoA. Acetyl-CoA + Formate <=> CoA + Pyruvate (R00212, EC 2.3.1.54). Catalysed by formate C-acetyltransferase: pflB (LPA65_14270).
  Pyruvate => (S)-2-Acetolactate. (S)-2-Acetolactate + CO2 <=> 2 Pyruvate (R00226, EC 2.2.1.6). Catalysed by acetolactate synthase I/II/III large subunit: alsS (LPA65_04040).
  (S)-2-Acetolactate => (R)-Acetoin. (S)-2-Acetolactate <=> (R)-Acetoin + CO2 (R02948, EC 4.1.1.5). Catalysed by acetolactate decarboxylase: budA (LPA65_08045).
  Butanal => Butanoyl-CoA. Butanal + CoA + NAD+ <=> Butanoyl-CoA + NADH + H+ (R01172, EC 1.2.1.10). Catalysed by acetaldehyde dehydrogenase / alcohol dehydrogenase: LPA65_01435, LPA65_15290.

## Compounds on the reference map, across all species
Pyruvate; Acetyl-CoA; L-Glutamate; 2-Oxoglutarate; Succinate; Succinyl-CoA; Fumarate; Methanol; Butanoyl-CoA; Acetoacetate; Acetone; Succinate semialdehyde; Butanoic acid; Acetoacetyl-CoA; 4-Aminobutanoate; (S)-3-Hydroxy-3-methylglutaryl-CoA; (R)-Malate; Diacetyl; (R)-Acetoin; Crotonoyl-CoA; 4-Hydroxybutanoic acid; (R)-3-Hydroxybutanoate; (S)-3-Hydroxybutanoyl-CoA; Maleic acid; Butanal; (S)-Acetoin; Propan-2-ol; Vinylacetyl-CoA; Glutaconyl-1-CoA; Butanoylphosphate; 2-Hydroxyglutarate; (R,R)-Butane-2,3-diol; (S,S)-Butane-2,3-diol; 2-Hydroxyglutaryl-CoA; (R)-3-Hydroxybutanoyl-CoA; (R)-3-((R)-3-Hydroxybutanoyloxy)butanoate; (S)-2-Acetolactate; 1-Butanol; Poly-beta-hydroxybutyrate; 3-Butynoate; 3-Butyn-1-al; 3-Butyn-1-ol; 4-Hydroxybutyryl-CoA; Methyl acetate; meso-2,3-Butanediol; Propane; Butane

## Related pathways
  Glycolysis / Gluconeogenesis; Citrate cycle (TCA cycle); Alanine, aspartate and glutamate metabolism; Arginine and proline metabolism; Pyruvate metabolism; Vitamin B6 metabolism
